One subsystem of EMBL GEMs Algoriphagus halophilus DSM 15292, a genome-scale metabolic model of Algoriphagus halophilus DSM 15292: 3 reactions and 3 genes.
The model file names no subsystems; reactions are grouped by the subsystem or pathway that their identifiers have in BiGG, VMH, KEGG or MetaCyc, so a group may be only a fragment of its pathway.

1. Acetoin dehydrogenase, EC 1.1.1.303
   Nicotinamide adenine dinucleotide + R Acetoin -> H+ + Nicotinamide adenine dinucleotide - reduced + Diacetyl  (cytosol)
   Genes: WP_074226356.1

2. Acetoin dehydrogenase
   Nicotinamide adenine dinucleotide phosphate + R Acetoin -> H+ + Nicotinamide adenine dinucleotide phosphate - reduced + Diacetyl  (cytosol)
   Genes: WP_074226356.1

3. HCO3 equilibration reaction, EC 4.2.1.1
   CO2 + H2O <-> H+ + Bicarbonate  (cytosol)
   Genes: WP_074224148.1 or WP_074224149.1 (can also be spontaneous)

Subsystem: Butanoate metabolism